Protein biosynthesis > ribosome biogenesis > large ribosomal subunit (LSU) > LSU proteome > component RPL26
Carica papaya, MapMan bin assignment (PLAZA 5.0)

Identifier: 17.1.2.1.26
Parent bin: Protein biosynthesis > ribosome biogenesis > large ribosomal subunit (LSU) > LSU proteome

Genes assigned to this bin (1):
- Cpa.g.c34170
